Basp1
Organism: Mus musculus (translated from human by orthology)
Evidence: text mining, prediction, high-throughput screens or automatic expansion of pathway diagrams; not curated as such by hand
Identifier: Q91XV3
Protein name: Brain acid soluble protein 1

Text-mined or predicted regulation:
Wt1 induces transcription of Basp1 [ExTRI; PMID 14701728, 21269271, 21871842]
Foxa1 (Hepatocyte nuclear factor 3-alpha) regulates transcription of Basp1 [PAZAR, DoRothEA confidence D; PMID 21572391]
Myc (Myc proto-oncogene protein) induces transcription of Basp1 [ExTRI; PMID 19297618]
Transcription factors without a cited paper, each regulates transcription of Basp1: Ctcf, Egr1, Esr1, Fos, Gata2, Gata3, Prdm14, Stat1, Tfap2c, Tp53 [PAZAR, DoRothEA confidence D]; Pou2f1 [ReMap, DoRothEA confidence D]; Rad21, Smc3, Zzz3 [ENCODE-proximal]